L-arginine biosynthesis in Dokdonella fugitiva

Class: Amino-acid biosynthesis. Proteins placed by automatic annotation (unreviewed entries).

Sub-pathway: N(2)-acetyl-L-ornithine from L-glutamate
Step 2 of 4: acetylglutamate kinase (EC 2.7.2.8). Genes: EV148_11522 (A0A4R2HV77), FHW12_003115 (A0A839F4Z0)
  N-acetyl-L-glutamate + ATP = N-acetyl-L-glutamyl 5-phosphate + ADP [RHEA:14629]
Step 3 of 4: N-acetyl-gamma-glutamyl-phosphate reductase (EC 1.2.1.38). Genes: argC (EV148_11521, A0A4R2HWH1), argC (FHW12_003116, A0A839F734)
  N-acetyl-L-glutamate 5-semialdehyde + phosphate + NADP(+) = N-acetyl-L-glutamyl 5-phosphate + NADPH + H(+) [RHEA:21588]

Sub-pathway: carbamoyl phosphate from bicarbonate
Step 1 of 1: carbamoyl-phosphate synthase (glutamine-hydrolyzing) (EC 6.3.5.5). Genes: carA (EV148_105148, A0A4R2I7N8), carA (FHW12_000200, A0A839EWB5)
  hydrogencarbonate + L-glutamine + 2 ATP + H2O = carbamoyl phosphate + L-glutamate + 2 ADP + phosphate + 2 H(+) [RHEA:18633]
  L-glutamine + H2O = L-glutamate + NH4(+) [RHEA:15889]
Step 1 of 1: carbamoyl-phosphate synthase (glutamine-hydrolyzing) (EC 6.3.5.5); carbamoyl-phosphate synthase (ammonia) (EC 6.3.4.16). Genes: carB (EV148_105146, A0A4R2I7N7), carB (FHW12_000202, A0A839F1A0)
  hydrogencarbonate + L-glutamine + 2 ATP + H2O = carbamoyl phosphate + L-glutamate + 2 ADP + phosphate + 2 H(+) [RHEA:18633]
  hydrogencarbonate + NH4(+) + 2 ATP = carbamoyl phosphate + 2 ADP + phosphate + 2 H(+) [RHEA:18029]

Sub-pathway: L-arginine from L-ornithine and carbamoyl phosphate
Step 3 of 3: argininosuccinate lyase (EC 4.3.2.1). Genes: EV148_11519 (A0A4R2HV61), argH (FHW12_003118, A0A839F4B8)
  2-(N(omega)-L-arginino)succinate = fumarate + L-arginine [RHEA:24020]

Not placed at a step:
Member: N-acetylornithine carbamoyltransferase (EC 2.1.3.9). Genes: argF' (EV148_11525, A0A4R2HUF0), argF' (FHW12_003112, A0A839F2R8)
  N(2)-acetyl-L-ornithine + carbamoyl phosphate = N(2)-acetyl-L-citrulline + phosphate + H(+) [RHEA:18609]
Member. Genes: argE' (EV148_11523, A0A4V2S144), argE' (FHW12_003114, A0A839F5Q8)
  N(2)-acetyl-L-citrulline + H2O = L-citrulline + acetate [RHEA:61092]
Other members. Genes: EV148_11524 (A0A4R2HU73), FHW12_003113 (A0A839EW87)
